Organism: Oryza sativa Japonica Group
Source: MapMan bin assignment (MapMan store resource 541)

Genes assigned to this bin (1):
- LOC4337355 (probable phytol kinase 1, chloroplastic)

MapMan bin: Redox homeostasis > tocopherol biosynthesis > phytol kinase (VTE5)
Identifier: 10.6.7
Parent bin: Redox homeostasis > tocopherol biosynthesis
